Organism: Methylococcus capsulatus Bath, genome GCF_000008325.1 (Gammaproteobacteria); 12 of 12 orthologous groups of one pathway present.

- ModA, ABC-type molybdate transport system, periplasmic component (COG0725): MCA_RS06775 (WP_228370300.1, 226 aa), MCA_RS06780 (WP_010960655.1, 256 aa), MCA_RS12640 (WP_010961796.1, 252 aa)
- ModB, ABC-type molybdate transport system, permease component (COG4149): MCA_RS06785 (WP_010960656.1, 226 aa), MCA_RS12635 (WP_228370203.1, 219 aa)
- ModC, ABC-type molybdate transport system, ATPase component (COG4148): MCA_RS06790 (WP_010960657.1, 356 aa), MCA_RS13885 (WP_010962035.1, 373 aa)
- MoaA, GTP 3',8-cyclase MoaA (COG2896; EC 4.1.99.22): MCA_RS09545 (WP_010961196.1, 343 aa)
- MoaC, Molybdenum cofactor biosynthesis enzyme MoaC (COG0315; EC 4.6.1.17): MCA_RS13375 (WP_010961936.1, 167 aa)
- MoaE, Molybdopterin synthase catalytic subunit MoaE (COG0314; EC 2.8.1.12): MCA_RS14980 (WP_010962239.1, 151 aa)
- MoaD, Molybdopterin synthase sulfur carrier subunit MoaD (COG1977; EC 2.8.1.12): MCA_RS14975 (WP_010962238.1, 77 aa)
- MobA, Molybdopterin-guanine dinucleotide biosynthesis protein A (COG0746; EC 2.7.7.77): MCA_RS09525 (WP_010961192.1, 202 aa)
- MobB, Molybdopterin-guanine dinucleotide biosynthesis adapter protein (COG1763): MCA_RS12020 (WP_010961675.1, 183 aa)
- ThiF, Molybdopterin biosynthesis adenylyltransferase (COG0476; EC 2.7.7.80): MCA_RS10830 (WP_010961443.1, 248 aa)
- MoeA, Molybdopterin Mo-transferase (COG0303; EC 2.10.1.1): MCA_RS07720 (WP_228370138.1, 414 aa)
- MoaB, Molybdopterin adenylyltransferase MoaB/MogA (COG0521; EC 2.7.7.75): MCA_RS10550 (WP_010961393.1, 172 aa)

Pathway or system: Molybdopterin biosynthesis.
